A KEGG organism pathway
Organism: Stenomitos frigidus (Prokaryotes > Bacteria > Cyanobacteriota > Stenomitos)
Genes are placed on KEGG's reference pathway by orthology. The organism may not use every step.
Only part of this genome's gene assignments is listed here.

Reactions:
  Acetyl-CoA => Malonyl-CoA. ATP + Acetyl-CoA + HCO3- <=> ADP + Orthophosphate + Malonyl-CoA (R00742, EC 6.4.1.2). Catalysed by acetyl-CoA carboxylase, biotin carboxylase subunit: accC (RBJ76_22580); acetyl-CoA carboxylase carboxyl transferase subunit beta: accD (RBJ76_11825); acetyl-CoA carboxylase biotin carboxyl carrier protein: accB (RBJ76_12340).
  Pyruvate => Phosphoenolpyruvate. ATP + Pyruvate + H2O <=> AMP + Phosphoenolpyruvate + Orthophosphate (R00199, EC 2.7.9.2). Catalysed by pyruvate, water dikinase: RBJ76_14000.
  Phosphoenolpyruvate => Oxaloacetate. Orthophosphate + Oxaloacetate <=> H2O + Phosphoenolpyruvate + CO2 (R00345, EC 4.1.1.31). Catalysed by phosphoenolpyruvate carboxylase: ppc (RBJ76_02750).
  Oxaloacetate => (S)-Malate. (S)-Malate + NAD+ <=> Oxaloacetate + NADH + H+ (R00342, EC 1.1.1.37). Catalysed by malate dehydrogenase: mdh (RBJ76_14815).
  Isocitrate => cis-Aconitate. Isocitrate <=> cis-Aconitate + H2O (R01900, EC 4.2.1.3). Catalysed by aconitate hydratase 2 / 2-methylisocitrate dehydratase: acnB (RBJ76_23100).
  cis-Aconitate => Citrate. Citrate <=> cis-Aconitate + H2O (R01325, EC 4.2.1.3). Catalysed by aconitate hydratase 2 / 2-methylisocitrate dehydratase: acnB.
  10-Formyltetrahydrofolate => 5,10-Methenyltetrahydrofolate. 5,10-Methenyltetrahydrofolate + H2O <=> 10-Formyltetrahydrofolate + H+ (R01655, EC 3.5.4.9). Catalysed by methylenetetrahydrofolate dehydrogenase (NADP+) / methenyltetrahydrofolate cyclohydrolase: folD (RBJ76_23285).
  5,10-Methenyltetrahydrofolate => 5,10-Methylenetetrahydrofolate. 5,10-Methylenetetrahydrofolate + NADP+ <=> 5,10-Methenyltetrahydrofolate + NADPH (R01220, EC 1.5.1.5). Catalysed by methylenetetrahydrofolate dehydrogenase (NADP+) / methenyltetrahydrofolate cyclohydrolase: folD.
  Acetate => Acetyl-CoA. ATP + Acetate + CoA <=> AMP + Diphosphate + Acetyl-CoA (R00235, EC 6.2.1.1). Catalysed by acetyl-CoA synthetase: acs (RBJ76_02995).

Name of this pathway: Carbon fixation pathways in prokaryotes - Stenomitos frigidus
KEGG pathway sfri00720
Class: Metabolism > Energy metabolism

Carbon fixation is an important pathway for autotrophs living in various environments. Plants and cyanobacteria fix CO2 as organic compounds using solar energy mainly by the reductive pentose phosphate cycle (also called Calvin cycle, Calvin-Benson cycle, or Calvin-Benson-Bassham cycle). There are, at least, five additional carbon fixation pathways known to exist in autotrophic bacteria and archaea, which differ in reducing compounds, energy source, and oxygen sensitivity of enzymes. (i) The reductive citric acid cycle (Arnon-Buchanan cycle) is found in microaerophiles and anaerobes, such as green sulfur bacteria. In one complete turn of this cycle, four molecules of CO2 are fixed by the enzymes that are sensitive to oxygen, resulting in the production of one molecule of oxaloacetate, which is itself an intermediate of the cycle. (ii) The reductive acetyl-CoA pathway (Wood-Ljungdahl pathway) is found in strictly anaerobic bacteria and archaea (Proteobacteria, Planctomycetes, Spirochaetes, and Euryarchaeota), some of which are methane-forming. A bifunctional enzyme, carbon monoxide dehydrogenase/acetyl-CoA synthase, catalyzes the reactions from CO2 to CO and from CO2 to a methyl group, and then to generate acetyl-CoA. (iii) The 3-hydroxypropionate bicycle is found in some green non-sulphur bacteria of the family Chloroflexaceae. In one complete turn of this bicycle, three molecules of bicarbonate are converted into one molecule of pyruvate. In addition, this bicycle provides the secondary benefit of useful intermediates for biosynthesis: acetyl-CoA, glyoxylate, and succinyl-CoA. (iv) The hydroxypropionate-hydroxybutyrate cycle is found in aerobic Crenarchaeota, Acidianus, Metallosphaera, and Sulfolobales. Some of the intermediates and the carboxylation reactions are the same as in the 3-hydroxypropionate bicycle. One complete turn of this cycle generates two molecules of acetyl-CoA, one of which is reutilized in the the cycle and the other is removed for cell material biosynthesis. (v) The dicarboxylate-hydroxybutyrate cycle was named after its intermediates: succinate (a kind of dicarboxylate) and hydroxybutyrate. This cycle has been found only in Ignicoccus hospitals, a strictly anaerobic hyperthermophilic archaea. Recent genome study suggests that this cycle may exist in Desulfurococcales (to which Ignicoccus belongs) and Thermoproteales (a taxon close to the origin of archaea). The first half of the cycle, from acetyl-CoA to succinate-CoA, corresponds to the reductive citric acid cycle and the latter half of the cycle, from succinate-CoA to two molecules of acetyl-CoA, corresponds to the hydroxypropionate-hydroxybutyrate cycle.
